Fatty acid degradation - Rhodocyclaceae bacterium Thauera-like
KEGG pathway rbh00071
Organism: Rhodocyclaceae bacterium Thauera-like (Prokaryotes > Bacteria > Betaproteobacteria > unclassified Rhodocyclaceae)
Genes are placed on KEGG's reference pathway by orthology. The organism may not use every step.
Class: Metabolism > Lipid metabolism

## beta-Oxidation (module M00087, complete in this genome)
(1) Palmitoyl-CoA => trans-Hexadec-2-enoyl-CoA. Palmitoyl-CoA + FAD <=> trans-Hexadec-2-enoyl-CoA + FADH2 (R01279, EC 1.3.99.-). Catalysed by acyl-CoA dehydrogenase: B4966_00565.
(2) trans-Hexadec-2-enoyl-CoA <=> (S)-3-Hydroxyhexadecanoyl-CoA. (S)-3-Hydroxyhexadecanoyl-CoA <=> trans-Hexadec-2-enoyl-CoA + H2O (R04738, EC 4.2.1.17). Catalysed by enoyl-CoA hydratase: B4966_11760; 3-hydroxyacyl-CoA dehydrogenase / enoyl-CoA hydratase / 3-hydroxybutyryl-CoA epimerase: B4966_00580.
(3) (S)-3-Hydroxyhexadecanoyl-CoA <=> 3-Oxopalmitoyl-CoA. (S)-3-Hydroxyhexadecanoyl-CoA + NAD+ <=> 3-Oxopalmitoyl-CoA + NADH + H+ (R04737, EC 1.1.1.35). Catalysed by 3-hydroxyacyl-CoA dehydrogenase / enoyl-CoA hydratase / 3-hydroxybutyryl-CoA epimerase: B4966_00580; 3-hydroxyacyl-CoA dehydrogenase: B4966_00595.
(4) 3-Oxopalmitoyl-CoA <=> Tetradecanoyl-CoA + Acetyl-CoA. Tetradecanoyl-CoA + Acetyl-CoA <=> CoA + 3-Oxopalmitoyl-CoA (R03991, EC 2.3.1.16). Catalysed by acetyl-CoA acyltransferase: B4966_00600.
(5) Tetradecanoyl-CoA => trans-Tetradec-2-enoyl-CoA. Tetradecanoyl-CoA + FAD <=> trans-Tetradec-2-enoyl-CoA + FADH2 (R03990, EC 1.3.99.-). Catalysed by acyl-CoA dehydrogenase: B4966_00565.
(6) trans-Tetradec-2-enoyl-CoA <=> (S)-3-Hydroxytetradecanoyl-CoA. (S)-3-Hydroxytetradecanoyl-CoA <=> trans-Tetradec-2-enoyl-CoA + H2O (R04740, EC 4.2.1.17). Catalysed by enoyl-CoA hydratase: B4966_11760; 3-hydroxyacyl-CoA dehydrogenase / enoyl-CoA hydratase / 3-hydroxybutyryl-CoA epimerase: B4966_00580.
(7) (S)-3-Hydroxytetradecanoyl-CoA <=> 3-Oxotetradecanoyl-CoA. (S)-3-Hydroxytetradecanoyl-CoA + NAD+ <=> 3-Oxotetradecanoyl-CoA + NADH (R04739, EC 1.1.1.35). Catalysed by 3-hydroxyacyl-CoA dehydrogenase / enoyl-CoA hydratase / 3-hydroxybutyryl-CoA epimerase: B4966_00580; 3-hydroxyacyl-CoA dehydrogenase: B4966_00595.
(8) 3-Oxotetradecanoyl-CoA <=> Lauroyl-CoA + Acetyl-CoA. Lauroyl-CoA + Acetyl-CoA <=> CoA + 3-Oxotetradecanoyl-CoA (R03858, EC 2.3.1.16). Catalysed by acetyl-CoA acyltransferase: B4966_00600.
(9) Lauroyl-CoA => 2-trans-Dodecenoyl-CoA. Lauroyl-CoA + FAD <=> 2-trans-Dodecenoyl-CoA + FADH2 (R03857, EC 1.3.99.-). Catalysed by acyl-CoA dehydrogenase: B4966_00565.
(10) 2-trans-Dodecenoyl-CoA <=> (S)-3-Hydroxydodecanoyl-CoA. (S)-3-Hydroxydodecanoyl-CoA <=> 2-trans-Dodecenoyl-CoA + H2O (R04170, EC 4.2.1.17). Catalysed by enoyl-CoA hydratase: B4966_11760; 3-hydroxyacyl-CoA dehydrogenase / enoyl-CoA hydratase / 3-hydroxybutyryl-CoA epimerase: B4966_00580.
(11) (S)-3-Hydroxydodecanoyl-CoA <=> 3-Oxododecanoyl-CoA. (S)-3-Hydroxydodecanoyl-CoA + NAD+ <=> 3-Oxododecanoyl-CoA + NADH + H+ (R04741, EC 1.1.1.35). Catalysed by 3-hydroxyacyl-CoA dehydrogenase / enoyl-CoA hydratase / 3-hydroxybutyryl-CoA epimerase: B4966_00580; 3-hydroxyacyl-CoA dehydrogenase: B4966_00595.
(12) 3-Oxododecanoyl-CoA <=> Decanoyl-CoA + Acetyl-CoA. Decanoyl-CoA + Acetyl-CoA <=> CoA + 3-Oxododecanoyl-CoA (R04742, EC 2.3.1.16). Catalysed by acetyl-CoA acyltransferase: B4966_00600.
(13) Decanoyl-CoA => trans-Dec-2-enoyl-CoA. Decanoyl-CoA + FAD <=> trans-Dec-2-enoyl-CoA + FADH2 (R04754, EC 1.3.99.-). Catalysed by acyl-CoA dehydrogenase: B4966_00565.
(14) trans-Dec-2-enoyl-CoA <=> (S)-Hydroxydecanoyl-CoA. (S)-Hydroxydecanoyl-CoA <=> trans-Dec-2-enoyl-CoA + H2O (R04744, EC 4.2.1.17). Catalysed by enoyl-CoA hydratase: B4966_11760; 3-hydroxyacyl-CoA dehydrogenase / enoyl-CoA hydratase / 3-hydroxybutyryl-CoA epimerase: B4966_00580.
(15) (S)-Hydroxydecanoyl-CoA <=> 3-Oxodecanoyl-CoA. (S)-Hydroxydecanoyl-CoA + NAD+ <=> 3-Oxodecanoyl-CoA + NADH + H+ (R04743, EC 1.1.1.35). Catalysed by 3-hydroxyacyl-CoA dehydrogenase: B4966_00595.
(16) 3-Oxodecanoyl-CoA <=> Octanoyl-CoA + Acetyl-CoA. Octanoyl-CoA + Acetyl-CoA <=> CoA + 3-Oxodecanoyl-CoA (R03778, EC 2.3.1.16). Catalysed by acetyl-CoA acyltransferase: B4966_00600.
(17) Octanoyl-CoA => trans-Oct-2-enoyl-CoA. Octanoyl-CoA + FAD <=> trans-Oct-2-enoyl-CoA + FADH2 (R03777, EC 1.3.99.-). Catalysed by acyl-CoA dehydrogenase: B4966_00565.
(18) trans-Oct-2-enoyl-CoA <=> (S)-3-Hydroxyoctanoyl-CoA. (S)-3-Hydroxyoctanoyl-CoA <=> trans-Oct-2-enoyl-CoA + H2O (R04746, EC 4.2.1.17). Catalysed by enoyl-CoA hydratase: B4966_11760; 3-hydroxyacyl-CoA dehydrogenase / enoyl-CoA hydratase / 3-hydroxybutyryl-CoA epimerase: B4966_00580.
(19) (S)-3-Hydroxyoctanoyl-CoA <=> 3-Oxooctanoyl-CoA. (S)-3-Hydroxyoctanoyl-CoA + NAD+ <=> 3-Oxooctanoyl-CoA + NADH + H+ (R04745, EC 1.1.1.35). Catalysed by 3-hydroxyacyl-CoA dehydrogenase / enoyl-CoA hydratase / 3-hydroxybutyryl-CoA epimerase: B4966_00580; 3-hydroxyacyl-CoA dehydrogenase: B4966_00595.
(20) 3-Oxooctanoyl-CoA <=> Hexanoyl-CoA + Acetyl-CoA. Hexanoyl-CoA + Acetyl-CoA <=> CoA + 3-Oxooctanoyl-CoA (R04747, EC 2.3.1.16). Catalysed by acetyl-CoA acyltransferase: B4966_00600.
(21) Hexanoyl-CoA => trans-Hex-2-enoyl-CoA. Hexanoyl-CoA + FAD <=> trans-Hex-2-enoyl-CoA + FADH2 (R04751, EC 1.3.8.1, 1.3.99.-). Catalysed by butyryl-CoA dehydrogenase: B4966_01475; acyl-CoA dehydrogenase: B4966_00565.
(22) trans-Hex-2-enoyl-CoA <=> (S)-Hydroxyhexanoyl-CoA. (S)-Hydroxyhexanoyl-CoA <=> trans-Hex-2-enoyl-CoA + H2O (R04749, EC 4.2.1.17). Catalysed by enoyl-CoA hydratase: B4966_11760; 3-hydroxyacyl-CoA dehydrogenase / enoyl-CoA hydratase / 3-hydroxybutyryl-CoA epimerase: B4966_00580.
(23) (S)-Hydroxyhexanoyl-CoA <=> 3-Oxohexanoyl-CoA. (S)-Hydroxyhexanoyl-CoA + NAD+ <=> 3-Oxohexanoyl-CoA + NADH + H+ (R04748, EC 1.1.1.35). Catalysed by 3-hydroxyacyl-CoA dehydrogenase / enoyl-CoA hydratase / 3-hydroxybutyryl-CoA epimerase: B4966_00580; 3-hydroxyacyl-CoA dehydrogenase: B4966_00595.
(24) 3-Oxohexanoyl-CoA <=> Butanoyl-CoA + Acetyl-CoA. Acetyl-CoA + Butanoyl-CoA <=> CoA + 3-Oxohexanoyl-CoA (R01177, EC 2.3.1.16, 2.3.1.9). Catalysed by acetyl-CoA C-acetyltransferase: B4966_00570, B4966_09005, B4966_01470; acetyl-CoA acyltransferase: B4966_00600.
(25) Butanoyl-CoA => Crotonoyl-CoA. Butanoyl-CoA + FAD <=> FADH2 + Crotonoyl-CoA (R01175, EC 1.3.8.1, 1.3.99.-). Catalysed by butyryl-CoA dehydrogenase: B4966_01475; acyl-CoA dehydrogenase: B4966_00565.
(26) Crotonoyl-CoA <=> (S)-3-Hydroxybutanoyl-CoA. (S)-3-Hydroxybutanoyl-CoA <=> Crotonoyl-CoA + H2O (R03026, EC 4.2.1.17). Catalysed by enoyl-CoA hydratase: B4966_11760; 3-hydroxyacyl-CoA dehydrogenase / enoyl-CoA hydratase / 3-hydroxybutyryl-CoA epimerase: B4966_00580.
(27) (S)-3-Hydroxybutanoyl-CoA <=> Acetoacetyl-CoA. (S)-3-Hydroxybutanoyl-CoA + NAD+ <=> Acetoacetyl-CoA + NADH + H+ (R01975, EC 1.1.1.35). Catalysed by 3-hydroxyacyl-CoA dehydrogenase / enoyl-CoA hydratase / 3-hydroxybutyryl-CoA epimerase: B4966_00580; 3-hydroxyacyl-CoA dehydrogenase: B4966_00595.
(28) Acetoacetyl-CoA <=> Acetyl-CoA. 2 Acetyl-CoA <=> CoA + Acetoacetyl-CoA (R00238, EC 2.3.1.16, 2.3.1.9). Catalysed by acetyl-CoA C-acetyltransferase: B4966_00570, B4966_09005, B4966_01470; acetyl-CoA acyltransferase: B4966_00600.

## Further reactions
* Hexadecanoic acid <=> Palmitoyl-CoA. ATP + Hexadecanoic acid + CoA <=> AMP + Palmitoyl-CoA + Diphosphate (R01280, EC 6.2.1.3). Catalysed by long-chain-fatty-acid---CoA ligase: B4966_04265, B4966_02070.
* (S)-3-Hydroxybutanoyl-CoA <=> (R)-3-Hydroxybutanoyl-CoA (R03276, EC 5.1.2.3). Catalysed by 3-hydroxyacyl-CoA dehydrogenase / enoyl-CoA hydratase / 3-hydroxybutyryl-CoA epimerase: B4966_00580.
* Glutaryl-CoA => Crotonoyl-CoA. Glutaryl-CoA + FAD <=> FADH2 + Crotonoyl-CoA + CO2 (R02487, EC 1.3.8.6). Catalysed by glutaryl-CoA dehydrogenase: B4966_01980.
* Aldehyde <=> Fatty acid. Aldehyde + NAD+ + H2O <=> Fatty acid + NADH + H+ (R00631, EC 1.2.1.3). Catalysed by aldehyde dehydrogenase (NAD+): B4966_03365.

## Modules complete in this genome
* beta-Oxidation, acyl-CoA synthesis (M00086)
* beta-Oxidation (M00087)
